Organism: Methanofollis formosanus. Proteins placed by automatic annotation (unreviewed entries).

Sub-pathway: GMP from XMP (L-Gln route)
Step 1 of 1: GMP synthase (glutamine-hydrolyzing) (EC 6.3.5.2). Genes: guaA (E2N92_03395, A0A8G1EFW7), guaAA (E2N92_11305, A0A8G1EHG2)
  XMP + L-glutamine + ATP + H2O = GMP + L-glutamate + AMP + diphosphate + 2 H(+) [RHEA:11680]

Pathway: GMP biosynthesis (purine metabolism) in Methanofollis formosanus.
